(S)-3-hydroxy-3-methylglutaryl-CoA degradation in Cercospora berteroae

Class: Metabolic intermediate metabolism. Proteins placed by automatic annotation (unreviewed entries).

Sub-pathway: acetoacetate from (S)-3-hydroxy-3-methylglutaryl-CoA
Step 1 of 1: hydroxymethylglutaryl-CoA lyase (EC 4.1.3.4). Genes: CBER1_00791 (A0A2S6C1N8), CBER1_00856 (A0A2S6C1T0), CBER1_01817 (A0A2S6CA78), CBER1_01350 (A0A2S6CCI2)
  (3S)-3-hydroxy-3-methylglutaryl-CoA = acetoacetate + acetyl-CoA [RHEA:24404]
